# Cytoskeleton organisation > actin and tubulin folding > Prefoldin co-chaperone complex > component PFD5

Organism: Beta vulgaris
Source: MapMan bin assignment (PLAZA 5.0)

Genes assigned to this bin (1):
- EL10Ac9g22978

Identifier: 20.3.2.5
Parent bin: Cytoskeleton organisation > actin and tubulin folding > Prefoldin co-chaperone complex
